Lelliottia_amnigena_S10_bc10_testmultiplegenomes (TheMEMOLab/SalmonMicrobialGenomeAtlas_SMGA): Terpenoid backbone biosynthesis
Organism: Lelliottia amnigena
11 reactions and 10 genes.
The model file names no subsystems; reactions are grouped by the subsystem or pathway that their identifiers have in BiGG, VMH, KEGG or MetaCyc, so a group may be only a fragment of its pathway.

reaction | equation | compartment | EC | gene rule | PMID
CTP 2 C Methyl D erythritol 4 phosphate cytidylyltransferase | CTP + 2-C-methyl-D-erythritol 4-phosphate → Diphosphate + 4-(cytidine 5'-diphospho)-2-C-methyl-D-erythritol | cytosol | 2.7.7.60 | Lelliottia_amnigena_S10_bc10__testmultiplegenomes.RAST.CDS.1706 | -
ATP 4 Cytidine 5 diphospho 2 C methyl D erythritol 2 phosphotransferase | ATP + 4-(cytidine 5'-diphospho)-2-C-methyl-D-erythritol → H+ + ADP + 2-phospho-4-(cytidine 5'-diphospho)-2-C-methyl-D-erythritol | cytosol | 2.7.1.148 | Lelliottia_amnigena_S10_bc10__testmultiplegenomes.RAST.CDS.452 | -
2 Phospho 4 cytidine 5 diphospho 2 C methyl D erythritol CMP lyase cyclizing | 2-phospho-4-(cytidine 5'-diphospho)-2-C-methyl-D-erythritol ⇌ CMP + 2-C-methyl-D-erythritol 2,4-cyclodiphosphate | cytosol | 4.6.1.12 | Lelliottia_amnigena_S10_bc10__testmultiplegenomes.RAST.CDS.1705 | -
1 Deoxy D xylulose 5 phosphate isomeroreductase | Nicotinamide adenine dinucleotide phosphate + 2-C-methyl-D-erythritol 4-phosphate ⇌ H+ + Nicotinamide adenine dinucleotide phosphate - reduced + 1-deoxy-D-xylulose 5-phosphate | cytosol | 1.1.1.267 | Lelliottia_amnigena_S10_bc10__testmultiplegenomes.RAST.CDS.3714 or Lelliottia_amnigena_S10_bc10__testmultiplegenomes.RAST.CDS.3713 | -
isopentenyl diphosphate NADP plus oxidoreductase | H+ + Nicotinamide adenine dinucleotide phosphate - reduced + 1-hydroxy-2-methyl-2-(E)-butenyl 4-diphosphate → H2O + Nicotinamide adenine dinucleotide phosphate + Isopentenyl diphosphate | cytosol | 1.17.1.2 | Lelliottia_amnigena_S10_bc10__testmultiplegenomes.RAST.CDS.3571 | -
Isopentenyl diphosphate delta3 delta2 isomerase | Isopentenyl diphosphate ⇌ Dimethylallyl diphosphate | cytosol | 5.3.3.2 | Lelliottia_amnigena_S10_bc10__testmultiplegenomes.RAST.CDS.1828 or Lelliottia_amnigena_S10_bc10__testmultiplegenomes.RAST.CDS.1829 | -
GPPSYN RXN | Isopentenyl diphosphate + Dimethylallyl diphosphate → H+ + Diphosphate + Geranyl diphosphate | cytosol | 2.5.1.1 | Lelliottia_amnigena_S10_bc10__testmultiplegenomes.RAST.CDS.3859 | -
Geranyl diphosphate isopentenyl diphosphate geranyltrans transferase | Isopentenyl diphosphate + Geranyl diphosphate → H+ + Diphosphate + Farnesyl diphosphate | cytosol | 2.5.1.10 | Lelliottia_amnigena_S10_bc10__testmultiplegenomes.RAST.CDS.3859 | -
2E 6E farnesyl diphosphate isopentenyl diphosphate farnesyltranstransferase adding 5 isopentenyl units | 5 Isopentenyl diphosphate + Farnesyl diphosphate → 5 H+ + 5 Diphosphate + All-trans-Octaprenyl diphosphate | cytosol | 2.5.1.90 | Lelliottia_amnigena_S10_bc10__testmultiplegenomes.RAST.CDS.2185 | -
2E 6E farnesyl diphosphate isopentenyl diphosphate cistransferase adding 8 isopentenyl units | 7 Isopentenyl diphosphate + Trans,trans,cis-Geranylgeranyl diphosphate → 7 H+ + 7 Diphosphate + Undecaprenyl diphosphate | cytosol | 2.5.1.31 | unknown gene | -
R08210 | H+ + Nicotinamide adenine dinucleotide - reduced + 1-hydroxy-2-methyl-2-(E)-butenyl 4-diphosphate → H2O + Nicotinamide adenine dinucleotide + Dimethylallyl diphosphate | cytosol | 1.17.1.2 | Lelliottia_amnigena_S10_bc10__testmultiplegenomes.RAST.CDS.3571 | -

Genes: Lelliottia_amnigena_S10_bc10__testmultiplegenomes.RAST.CDS.1828, Lelliottia_amnigena_S10_bc10__testmultiplegenomes.RAST.CDS.1829, Lelliottia_amnigena_S10_bc10__testmultiplegenomes.RAST.CDS.3859, Lelliottia_amnigena_S10_bc10__testmultiplegenomes.RAST.CDS.1706, Lelliottia_amnigena_S10_bc10__testmultiplegenomes.RAST.CDS.452, Lelliottia_amnigena_S10_bc10__testmultiplegenomes.RAST.CDS.1705, Lelliottia_amnigena_S10_bc10__testmultiplegenomes.RAST.CDS.3714, Lelliottia_amnigena_S10_bc10__testmultiplegenomes.RAST.CDS.3713, Lelliottia_amnigena_S10_bc10__testmultiplegenomes.RAST.CDS.3571, Lelliottia_amnigena_S10_bc10__testmultiplegenomes.RAST.CDS.2185